Organism: Zea mays

Inferred computationally, by protein orthology, from the curated rice pathway; names of forms and residue numbers follow that pathway's proteins.

Steps:

Step 1: Formation of L-Gln from L-Glu in cytosol
NH3 + ATP + L-Glu → ADP + L-Gln + Pi
Location: cytosol
Catalysed by: glutamate-ammonia ligase, glutamine synthetase activity (EC 6.3.1.2)
Where:
  L-Glu = L-glutamate(1-)
  L-Gln = L-glutamine zwitterion
  glutamate-ammonia ligase = any of Homologues of glutamate-ammonia ligase, LOC542400
  Homologues of glutamate-ammonia ligase = any of LOC542215, GLN6
Leads on, in another pathway, to: L-glutamine+2-oxaloglutarate+ 2 reduced ferredoxins->2 L-glutamate+2 oxidized ferredoxins

Genes (3): GLN6, LOC542215, LOC542400

These steps make up the pathway: Glutamine biosynthesis I
Plant Reactome R-ZMA-1119293; GO: L-glutamine biosynthetic process (GO:1901704)

Parent pathway: Amino acid biosynthesis